Fe-Mo cofactor biosynthesis in Lachnobacterium bovis

Class: Cofactor biosynthesis. Proteins placed by automatic annotation (unreviewed entries).

Other members. Genes: SAMN02910429_00257 (A0A1H9PGR2)
